A KEGG organism pathway
Organism: Marinicella algicola (Prokaryotes > Bacteria > other Gammaproteobacteria > Marinicella)
The steps and any description are KEGG's general ones. This genome's genes are matched to them by orthology.
Only part of this genome's gene assignments is listed here.

## Reactions
* Phenylpyruvate <=> L-Phenylalanine. L-Phenylalanine + 2-Oxoglutarate <=> Phenylpyruvate + L-Glutamate (R00694, EC 2.6.1.9). Catalysed by histidinol-phosphate aminotransferase: hisC (PN837_001305).

Name of this pathway: Phenylalanine metabolism - Marinicella algicola
KEGG pathway mzw00360
Class: Metabolism > Amino acid metabolism
